L-valine biosynthesis in Rhodobacter xanthinilyticus

Class: Amino-acid biosynthesis. Proteins placed by automatic annotation (unreviewed entries).

Sub-pathway: L-valine from pyruvate
Step 1 of 4: acetolactate synthase (EC 2.2.1.6). Genes: LPB142_06355 (A0A1D9MAW7), LPB142_06360 (A0A1D9MGC9)
  2 pyruvate + H(+) = (2S)-2-acetolactate + CO2 [RHEA:25249]
Step 2 of 4: ketol-acid reductoisomerase (NADP(+)) (EC 1.1.1.86); ketol-acid reductoisomerase [NAD(P)(+)] (EC 1.1.1.383). Genes: ilvC (LPB142_12945, A0A1D9ME28)
  (2R)-2,3-dihydroxy-3-methylbutanoate + NADP(+) = (2S)-2-acetolactate + NADPH + H(+) [RHEA:22068]
  (2R,3R)-2,3-dihydroxy-3-methylpentanoate + NADP(+) = (S)-2-ethyl-2-hydroxy-3-oxobutanoate + NADPH + H(+) [RHEA:13493]
Step 3 of 4: dihydroxy-acid dehydratase (EC 4.2.1.9). Genes: ilvD (LPB142_13365, A0A1D9ME83)
  (2R)-2,3-dihydroxy-3-methylbutanoate = 3-methyl-2-oxobutanoate + H2O [RHEA:24809]
  (2R,3R)-2,3-dihydroxy-3-methylpentanoate = (S)-3-methyl-2-oxopentanoate + H2O [RHEA:27694]
Step 4 of 4: branched-chain-amino-acid transaminase (EC 2.6.1.42). Genes: ilvE (LPB142_14845, A0A1D9MF04)
  L-isoleucine + 2-oxoglutarate = (S)-3-methyl-2-oxopentanoate + L-glutamate [RHEA:24801]
  L-valine + 2-oxoglutarate = 3-methyl-2-oxobutanoate + L-glutamate [RHEA:24813]
  L-leucine + 2-oxoglutarate = 4-methyl-2-oxopentanoate + L-glutamate [RHEA:18321]
